# Nitrogen metabolism - Pseudoxanthomonas spadix
KEGG pathway psd00910
Organism: Pseudoxanthomonas spadix (Prokaryotes > Bacteria > other Gammaproteobacteria > Pseudoxanthomonas)
Derived from the reference map by orthology, which does not show that the pathway is active here.
Class: Metabolism > Energy metabolism

The biological process of the nitrogen cycle is a complex interplay among different microorganisms catalyzing different reactions, where nitrogen is found in various oxidation states ranging from +5 in nitrate to -3 in ammonia. The core nitrogen cycle involves four reduction pathways and two oxidation pathways. Nitrogen fixation is the process of reducing atmospheric molecular nitrogen to ammonia, a biologically useful reduced form incorporated into amino acids and other vital compounds. The ability of fixing atmospheric nitrogen by the nitrogenase enzyme complex is present in restricted prokaryotes (diazotrophs). The other reduction pathways are assimilatory nitrate reduction and dissimilatory nitrate reduction both for conversion to ammonia, and denitrification. Denitrification is a respiration in which nitrate or nitrite is reduced as a terminal electron acceptor under low oxygen or anoxic conditions, producing gaseous nitrogen compounds (N2, NO and N2O) to the atmosphere. The two oxidation pathways are nitrification and anaerobic ammonium oxidation (anammox). Nitrification is the oxidation of ammonia (NH3) with oxygen into nitrite followed by the oxidation of nitrite into nitrate. The first step is performed by ammonia-oxidizing microorganisms (e.g., Nitrosomonas and Nitrosococcus) and the second step by nitrite-oxidizing microorganisms (e.g., Nitrobacter). Anammox is a biochemical process of oxidizing ammonium (NH4+) into dinitrogen gas (N2) using nitrite as an electron acceptor. It occurs in the anammoxosome, a membrane bound compartment inside the cytoplasm, of anammox bacteria (e.g., Planctomycetes).

Reactions:
Ammonia => L-Glutamine. ATP + L-Glutamate + Ammonia <=> ADP + Orthophosphate + L-Glutamine (R00253, EC 6.3.1.2). Catalysed by glutamine synthetase: DSC_02050, DSC_07670, DSC_07680.
L-Glutamate <=> Ammonia. L-Glutamate + NAD+ + H2O <=> 2-Oxoglutarate + Ammonia + NADH + H+ (R00243, EC 1.4.1.2). Catalysed by glutamate dehydrogenase: DSC_08435.
L-Glutamate <=> Ammonia. L-Glutamate + NADP+ + H2O <=> 2-Oxoglutarate + Ammonia + NADPH + H+ (R00248, EC 1.4.1.13). Catalysed by glutamate synthase (NADPH) large chain: gltB (DSC_02315); glutamate synthase (NADPH) small chain: gltD (DSC_02310).
L-Glutamine => L-Glutamate. 2 L-Glutamate + NADP+ <=> L-Glutamine + 2-Oxoglutarate + NADPH + H+ (R00114, EC 1.4.1.13). Catalysed by glutamate synthase (NADPH) large chain: gltB; glutamate synthase (NADPH) small chain: gltD.
CO2 => HCO3-. HCO3- + H+ <=> CO2 + H2O (R10092, EC 4.2.1.1). Catalysed by carbonic anhydrase: DSC_08480.
2-Nitropropane => Nitrite. Ethylnitronate + Oxygen + Reduced FMN <=> Acetaldehyde + Nitrite + FMN + H2O (R00025, EC 1.13.12.16). Catalysed by nitronate monooxygenase: DSC_06590.
